A KEGG organism pathway
Organism: Salinivibrio sp. YCSC6 (Prokaryotes > Bacteria > other Gammaproteobacteria > Salinivibrio)
Projected from a reference pathway through KEGG orthologs, so not all of it need apply to this organism.

[Reaction sequence 1 (genes listed for only part of it)]
1. Triacylglycerol => 1,2-Diacyl-sn-glycerol. Triacylglycerol + H2O <=> 1,2-Diacyl-sn-glycerol + Fatty acid (R02250, EC 3.1.1.3). Catalysed by triacylglycerol lipase: E8E00_05935.
2. 1,2-Diacyl-sn-glycerol => 1-Acylglycerol. 1,2-Diacyl-sn-glycerol + H2O <=> 1-Acylglycerol + Fatty acid (R02687, EC 3.1.1.3). Catalysed by triacylglycerol lipase: E8E00_05935.
3. 1-Acylglycerol => Glycerol. Reaction R01351. No gene is listed for this step.

[Further reactions]
sn-Glycerol 3-phosphate => 1-Acyl-sn-glycerol 3-phosphate. sn-Glycerol 3-phosphate + Acyl-CoA <=> 1-Acyl-sn-glycerol 3-phosphate + CoA (R00851, EC 2.3.1.15). Catalysed by glycerol-3-phosphate O-acyltransferase: plsB (E8E00_13175).
1-Acyl-sn-glycerol 3-phosphate => Phosphatidate. Phosphatidate + CoA <=> 1-Acyl-sn-glycerol 3-phosphate + Acyl-CoA (R02241, EC 2.3.1.51). Catalysed by 1-acyl-sn-glycerol-3-phosphate acyltransferase: E8E00_01640.
Glycerol => sn-Glycerol 3-phosphate. ATP + Glycerol <=> ADP + sn-Glycerol 3-phosphate (R00847, EC 2.7.1.30). Catalysed by glycerol kinase: glpK (E8E00_15375).
Acyl phosphate + sn-Glycerol 3-phosphate => 1-Acyl-sn-glycerol 3-phosphate. Acyl phosphate + sn-Glycerol 3-phosphate <=> 1-Acyl-sn-glycerol 3-phosphate + Orthophosphate (R12241, EC 2.3.1.275). Catalysed by acyl phosphate:glycerol-3-phosphate acyltransferase: plsY (E8E00_11840).
1,2-Diacyl-sn-glycerol => Phosphatidate. ATP + 1,2-Diacyl-sn-glycerol <=> ADP + Phosphatidate (R02240, EC 2.7.1.107). Catalysed by diacylglycerol kinase (ATP): E8E00_16275, E8E00_15075, E8E00_15195.
Glycerol <=> Glycerone. Glycerol + NAD+ <=> Glycerone + NADH + H+ (R01034, EC 1.1.1.6). Catalysed by glycerol dehydrogenase: E8E00_07810.
D-Glycerate => 2-Phospho-D-glycerate. D-Glycerate + ATP <=> 2-Phospho-D-glycerate + ADP (R08572, EC 2.7.1.165). Catalysed by glycerate 2-kinase: E8E00_11315.
Acyl-[acyl-carrier protein] => Acyl phosphate. Acyl-[acyl-carrier protein] + Orthophosphate <=> Acyl phosphate + Acyl-carrier protein (R12240, EC 2.3.1.274). Catalysed by phosphate acyltransferase: plsX (E8E00_04580).

This pathway is Glycerolipid metabolism - Salinivibrio sp. YCSC6.
KEGG pathway saly00561
Class: Metabolism > Lipid metabolism
